Reactions with no subsystem in Microbacterium profundi Shh49
Subsystem of EMBL GEMs Microbacterium profundi Shh49, a genome-scale metabolic model of Microbacterium profundi Shh49. It holds 19 reactions and 12 genes.

1. Arsenate reductase (thioredoxin), EC 1.20.4.4
   Arsenate + Reduced thioredoxin => Arsenite + H2O + Oxidized thioredoxin  (cytosol)
   Genes: WP_033106020.1

2. Cystathionine b synthase
   L-Homocysteine + L-Serine => H2O + L Cystathionine  (cytosol)

3. Cystathionine g lyase
   H2O + L Cystathionine => 2-Oxobutanoate + L-Cysteine + Ammonium  (cytosol)
   Genes: WP_052166837.1

4. Cysteine lyase (nadph)
   L-Cysteine + H+ + Nicotinamide adenine dinucleotide phosphate - reduced => L-Alanine + Hydrogen sulfide + Nicotinamide adenine dinucleotide phosphate  (cytosol)
   Genes: WP_033105851.1

5. Biomass reaction
   0.000215957 10-Formyltetrahydrofolate + 0.497466 L-Alanine + 0.000215957 S-Adenosyl-L-methionine + 0.286451 L-Arginine + 0.233442 L-Asparagine + 0.233442 L-Aspartate + 52.4155 ATP + 0.00504062 Calcium + 0.00504062 Chloride + 0.000557809 Coenzyme A + 9.68419e-05 Co2+ + 0.129292 CTP + 0.000686609 Cu2+ + 0.0886878 L-Cysteine + 0.0253397 DATP + 0.0261638 DCTP + 0.0261638 DGTP + 0.0253397 DTTP + 0.000215957 Flavin adenine dinucleotide oxidized + 0.00650293 Fe2+ + 0.00756142 Fe3+ + 0.254849 L-Glutamine + 0.254849 L-Glutamate + 0.59329 Glycine + 0.208303 GTP + 47.0666 H2O + 0.0917461 L-Histidine + 0.281354 L-Isoleucine + 0.189029 Potassium + 0.436303 L-Leucine + 0.332324 L-Lysine + 0.148832 L-Methionine + 0.00840103 Magnesium + 0.000215957 5,10-Methylenetetrahydrofolate + 0.000669178 Mn2+ + 9.68419e-05 Menaquinol 8 + 0.00177318 Nicotinamide adenine dinucleotide + 0.000432883 Nicotinamide adenine dinucleotide phosphate + 0.179414 L-Phenylalanine + 0.214074 L-Proline + 0.000215957 Pyridoxal 5'-phosphate + 0.000215957 Riboflavin + 0.208977 L-Serine + 0.004201 Sulfate + 0.000215957 5,6,7,8-Tetrahydrofolate + 0.000215957 Thiamine diphosphate + 0.245675 L-Threonine + 0.0550478 L-Tryptophan + 0.133541 L-Tyrosine + 0.0968419 Undecaprenyl-diphospho-N-acetylmuramoyl-(N-acetylglucosamine)-L-ala-D-glu-meso-2,6-diaminopimeloyl-D-ala-D-ala + 0.139553 UTP + 0.409798 L-Valine + 0.000330231 Zinc => 52.2462 ADP + 52.2462 H+ + 52.242 Phosphate + 0.749462 Diphosphate  (cytosol)

6. 3 hydroxyacyl CoA dehydratase  3 hydroxydodecanoyl CoA
   (S)-3-Hydroxydodecanoyl-CoA <=> H2O + Trans Dodec 2 enoyl CoA  (cytosol)
   Genes: WP_033105789.1 or WP_052166779.1

7. HOPNTAL3, EC 4.1.3.39
   4-Hydroxy-2-oxopentanoate => Acetaldehyde + Pyruvate  (cytosol)

8. Acetohydroxy acid isomeroreductase, EC 1.1.1.86
   (S)-2-Acetolactate + H+ + Nicotinamide adenine dinucleotide phosphate - reduced => (R)-2,3-Dihydroxy-3-methylbutanoate + Nicotinamide adenine dinucleotide phosphate  (cytosol)
   Genes: WP_033104567.1

9. 3-ketoacyl-CoA thiolase, EC 2.3.1.9
   3-Oxohexanoyl-CoA + Coenzyme A => Acetyl-CoA + Butanoyl-CoA  (cytosol)
   Genes: WP_033107127.1

10. 3-ketoacyl-CoA thiolase, EC 2.3.1.9
   3-Oxooctanoyl-CoA + Coenzyme A => Acetyl-CoA + Hexanoyl-CoA (n-C6:0CoA)  (cytosol)
   Genes: WP_033107127.1

11. 3-ketoacyl-CoA thiolase, EC 2.3.1.9
   3-Oxodecanoyl-CoA + Coenzyme A => Acetyl-CoA + Octanoyl-CoA (n-C8:0CoA)  (cytosol)
   Genes: WP_033107127.1

12. 3-ketoacyl-CoA thiolase, EC 2.3.1.9
   3-Oxododecanoyl-CoA + Coenzyme A => Acetyl-CoA + Decanoyl-CoA (n-C10:0CoA)  (cytosol)
   Genes: WP_033107127.1

13. 3-ketoacyl-CoA thiolase, EC 2.3.1.9
   3-Oxotetradecanoyl-CoA + Coenzyme A => Acetyl-CoA + Dodecanoyl-CoA (n-C12:0CoA)  (cytosol)
   Genes: WP_033107127.1

14. 3-ketoacyl-CoA thiolase, EC 2.3.1.9
   3-Oxohexadecanoyl-CoA + Coenzyme A => Acetyl-CoA + Tetradecanoyl-CoA (n-C14:0CoA)  (cytosol)
   Genes: WP_033107127.1

15. Nicotinate phosphoribosyltransferase
   Nicotinate D-ribonucleotide + Diphosphate <=> H+ + Nicotinate + 5-Phospho-alpha-D-ribose 1-diphosphate  (cytosol)
   Genes: WP_033106862.1

16. Phosphoglycerate kinase
   3-Phospho-D-glyceroyl phosphate + ADP <=> 3-Phospho-D-glycerate + ATP  (cytosol)
   Genes: WP_033107534.1

17. Phosphoglycerate mutase, EC 5.4.2.12
   3-Phospho-D-glycerate <=> D-Glycerate 2-phosphate  (cytosol)
   Genes: WP_033107011.1

18. PPGKr, EC 3.1.3.9
   D-Glucose 6-phosphate + H2O => D-Glucose + Phosphate  (cytosol)
   Genes: WP_033107159.1

19. Phosphonate hydrogenase (periplasm)
   H2O + Phosphonate => H2 + Phosphate  (periplasm)
   Genes: WP_084595551.1